Organism: Oropetium thomaeum
Source: MapMan bin assignment (PLAZA 5.0)

Genes assigned to this bin (1):
- Ot_Chr1_g09411

MapMan bin: Coenzyme metabolism > tetrapyrrol biosynthesis > 5-aminolevulinic acid formation > glutamyl-tRNA reductase
Identifier: 7.12.1.2
Parent bin: Coenzyme metabolism > tetrapyrrol biosynthesis > 5-aminolevulinic acid formation
